# Lysine biosynthesis - Porphyromonas endodontalis
KEGG pathway pend00300
Organism: Porphyromonas endodontalis (Prokaryotes > Bacteria > Bacteroidota > Porphyromonas)
Genes are placed on KEGG's reference pathway by orthology. The organism may not use every step.
Class: Metabolism > Amino acid metabolism

## Lysine biosynthesis, DAP dehydrogenase pathway, aspartate => lysine (module M00526, partly present)
1) L-Aspartate => 4-Phospho-L-aspartate. ATP + L-Aspartate <=> ADP + 4-Phospho-L-aspartate (R00480, EC 2.7.2.4). Catalysed by aspartate kinase: LA319_07610.
2) 4-Phospho-L-aspartate => L-Aspartate 4-semialdehyde. L-Aspartate 4-semialdehyde + Orthophosphate + NADP+ <=> 4-Phospho-L-aspartate + NADPH + H+ (R02291, EC 1.2.1.11). Catalysed by aspartate-semialdehyde dehydrogenase: LA319_02740.
3) L-Aspartate 4-semialdehyde => (2S,4S)-4-Hydroxy-2,3,4,5-tetrahydrodipicolinate. L-Aspartate 4-semialdehyde + Pyruvate <=> (2S,4S)-4-Hydroxy-2,3,4,5-tetrahydrodipicolinate + H2O (R10147, EC 4.3.3.7). Catalysed by 4-hydroxy-tetrahydrodipicolinate synthase: dapA (LA319_06295).
4) (2S,4S)-4-Hydroxy-2,3,4,5-tetrahydrodipicolinate => 2,3,4,5-Tetrahydrodipicolinate. 2,3,4,5-Tetrahydrodipicolinate + NAD+ + H2O <=> (2S,4S)-4-Hydroxy-2,3,4,5-tetrahydrodipicolinate + NADH + H+ (R04198, EC 1.17.1.8). Catalysed by 4-hydroxy-tetrahydrodipicolinate reductase: LA319_06545. Alternatively: 2,3,4,5-Tetrahydrodipicolinate + NADP+ + H2O <=> (2S,4S)-4-Hydroxy-2,3,4,5-tetrahydrodipicolinate + NADPH + H+ (R04199, EC 1.17.1.8). Catalysed by 4-hydroxy-tetrahydrodipicolinate reductase: LA319_06545.
5) 2,3,4,5-Tetrahydrodipicolinate => L-2-Amino-6-oxoheptanedioate. L-2-Amino-6-oxoheptanedioate <=> 2,3,4,5-Tetrahydrodipicolinate + H2O (R04336). Non-enzymatic.
6) L-2-Amino-6-oxoheptanedioate <=> meso-2,6-Diaminoheptanedioate. meso-2,6-Diaminoheptanedioate + NADP+ + H2O <=> L-2-Amino-6-oxoheptanedioate + Ammonia + NADPH + H+ (R02755, EC 1.4.1.16). Catalysed by diaminopimelate dehydrogenase: LA319_05790.
7) meso-2,6-Diaminoheptanedioate => L-Lysine. Reaction R00451. No gene is listed for this step.

## Further reactions
- meso-2,6-Diaminoheptanedioate => UDP-N-acetylmuramoyl-L-alanyl-gamma-D-glutamyl-meso-2,6-diaminopimelate. ATP + UDP-N-acetylmuramoyl-L-alanyl-D-glutamate + meso-2,6-Diaminoheptanedioate <=> ADP + Orthophosphate + UDP-N-acetylmuramoyl-L-alanyl-gamma-D-glutamyl-meso-2,6-diaminopimelate (R02788, EC 6.3.2.13). Catalysed by UDP-N-acetylmuramoyl-L-alanyl-D-glutamate--2,6-diaminopimelate ligase: LA319_02760.
- UDP-N-acetylmuramoyl-L-alanyl-gamma-D-glutamyl-meso-2,6-diaminopimelate => UDP-N-acetylmuramoyl-L-alanyl-D-glutamyl-6-carboxy-L-lysyl-D-alanyl-D-alanine. ATP + UDP-N-acetylmuramoyl-L-alanyl-gamma-D-glutamyl-meso-2,6-diaminopimelate + D-Alanyl-D-alanine <=> ADP + Orthophosphate + UDP-N-acetylmuramoyl-L-alanyl-D-glutamyl-6-carboxy-L-lysyl-D-alanyl-D-alanine (R04617, EC 6.3.2.10). Catalysed by Alr-MurF fusion protein: LA319_06210; UDP-N-acetylmuramoyl-tripeptide--D-alanyl-D-alanine ligase: murF (LA319_01365).
